Porphyrin metabolism - Acidaminococcus fermentans
KEGG pathway afn00860
Organism: Acidaminococcus fermentans (Prokaryotes > Bacteria > other Bacillota > Acidaminococcus)
Projected from a reference pathway through KEGG orthologs, so not all of it need apply to this organism.
Class: Metabolism > Metabolism of cofactors and vitamins

Reactions
Uroporphyrinogen III => Precorrin 2. 2 S-Adenosyl-L-methionine + Uroporphyrinogen III <=> 2 S-Adenosyl-L-homocysteine + Precorrin 2 (R03194, EC 2.1.1.107). Catalysed by uroporphyrinogen III methyltransferase / synthase: Acfer_0303.
Precorrin 2 => Sirohydrochlorin. Precorrin 2 + NAD+ <=> Sirohydrochlorin + NADH + H+ (R03947, EC 1.3.1.76). Catalysed by precorrin-2 dehydrogenase: Acfer_0304.
L-Glutamate => L-Glutamyl-tRNA(Glu). tRNA(Glu) + L-Glutamate + ATP <=> L-Glutamyl-tRNA(Glu) + Diphosphate + AMP (R05578, EC 6.1.1.17). Catalysed by glutamyl-tRNA synthetase: Acfer_0484.
Porphobilinogen => Hydroxymethylbilane. 4 Porphobilinogen + H2O <=> Hydroxymethylbilane + 4 Ammonia (R00084, EC 2.5.1.61). Catalysed by hydroxymethylbilane synthase: Acfer_0302.
Hydroxymethylbilane => Uroporphyrinogen III. Hydroxymethylbilane <=> Uroporphyrinogen III + H2O (R03165, EC 4.2.1.75). Catalysed by uroporphyrinogen III methyltransferase / synthase: Acfer_0303.
